Iron-sulfur cluster biosynthesis in Thermogemmata fonticola

Class: Cofactor biosynthesis. Proteins placed by automatic annotation (unreviewed entries).

Member: cysteine desulfurase (EC 2.8.1.7). Genes: iscS (H0921_06710, A0A7V8VD34)
  (sulfur carrier)-H + L-cysteine = (sulfur carrier)-SH + L-alanine [RHEA:43892]
